A KEGG organism pathway
Organism: Wigglesworthia glossinidia endosymbiont of Glossina morsitans morsitan (Prokaryotes > Bacteria > Enterobacteria > Wigglesworthia)
Derived from the reference map by orthology, which does not show that the pathway is active here.

Reactions
  sn-Glycerol 3-phosphate => 1-Acyl-sn-glycerol 3-phosphate. sn-Glycerol 3-phosphate + Acyl-CoA <=> 1-Acyl-sn-glycerol 3-phosphate + CoA (R00851, EC 2.3.1.15). Catalysed by glycerol-3-phosphate O-acyltransferase: plsB (WIGMOR_0657).
  1-Acyl-sn-glycerol 3-phosphate => Phosphatidate. Phosphatidate + CoA <=> 1-Acyl-sn-glycerol 3-phosphate + Acyl-CoA (R02241, EC 2.3.1.51). Catalysed by 1-acyl-sn-glycerol-3-phosphate acyltransferase: plsC (WIGMOR_0259).

The pathway described above: Glycerolipid metabolism - Wigglesworthia glossinidia endosymbiont of Glossina morsitans morsitan
KEGG pathway wgl00561
Class: Metabolism > Lipid metabolism
